Xylene degradation - Bacillus pacificus
KEGG pathway bpac00622
Organism: Bacillus pacificus (Prokaryotes > Bacteria > Bacilli > Bacillus)
Genes are placed on KEGG's reference pathway by orthology. The organism may not use every step.
Only part of this genome's gene assignments is listed here.
Class: Metabolism > Xenobiotics biodegradation and metabolism

## Reactions
  4-Methylcatechol => 2-Hydroxy-5-methyl-cis,cis-muconic semialdehyde. 4-Methylcatechol + Oxygen <=> 2-Hydroxy-5-methyl-cis,cis-muconic semialdehyde (R05295, EC 1.13.11.2). Catalysed by catechol 2,3-dioxygenase: LMD38_05205, LMD38_09485.
  2-Hydroxy-5-methyl-cis,cis-muconate <=> 2-Oxo-5-methyl-cis-muconate (R05389, EC 5.3.2.6). Catalysed by 4-oxalocrotonate tautomerase: LMD38_26960.
  2,3-Dihydroxytoluene => 2-Hydroxy-6-keto-2,4-heptadienoate. 2,3-Dihydroxytoluene + Oxygen <=> 2-Hydroxy-6-keto-2,4-heptadienoate (R04089, EC 1.13.11.2). Catalysed by catechol 2,3-dioxygenase: LMD38_05205, LMD38_09485.
